iIN800 (YeastsModels): Nitrogen metabolism
Organism: Saccharomyces cerevisiae S288C
3 reactions and 2 genes.

1. Probable hydrolase NIT2, EC 3.5.-.-
   indole-3-acetonitrile_C10H8N2 → indoleacetate_C10H9NO2 + NH3_H3N  (cytosol)
   Genes: NIT2 [YJL126W]

2. Urea carboxylase, EC 6.3.4.6
   ATP_C10H16N5O13P3 + CO2_CO2 + urea_CH4N2O ⇌ ADP_C10H15N5O10P2 + phosphate_H3O4P + urea-1-carboxylate_C2H4N2O3  (cytosol)
   Genes: DUR12 [YBR208C]

3. Allophanate hydrolase, EC 3.5.1.54
   urea-1-carboxylate_C2H4N2O3 → 2 CO2_CO2 + 2 NH3_H3N  (cytosol)
   Genes: DUR12 [YBR208C]